A KEGG organism pathway
Organism: Pandoraea faecigallinarum (Prokaryotes > Bacteria > Betaproteobacteria > Pandoraea)
Genes are placed on KEGG's reference pathway by orthology. The organism may not use every step.

Reaction sequence 1 (genes listed for only part of it)
(1) 5-(2-Hydroxyethyl)-4-methylthiazole => 4-Methyl-5-(2-phosphooxyethyl)thiazole. Reaction R04448. No gene is listed for this step.
(2) New starting compound: 4-Amino-5-hydroxymethyl-2-methylpyrimidine => 4-Amino-2-methyl-5-(phosphooxymethyl)pyrimidine. ATP + 4-Amino-5-hydroxymethyl-2-methylpyrimidine <=> ADP + 4-Amino-2-methyl-5-(phosphooxymethyl)pyrimidine (R03471, EC 2.7.1.49). Catalysed by hydroxymethylpyrimidine/phosphomethylpyrimidine kinase: AB870_07770, AB870_21395.
(3) 4-Amino-2-methyl-5-(phosphooxymethyl)pyrimidine => 4-Amino-5-hydroxymethyl-2-methylpyrimidine diphosphate. ATP + 4-Amino-2-methyl-5-(phosphooxymethyl)pyrimidine <=> ADP + 4-Amino-5-hydroxymethyl-2-methylpyrimidine diphosphate (R04509, EC 2.7.4.7). Catalysed by hydroxymethylpyrimidine/phosphomethylpyrimidine kinase: AB870_07770, AB870_21395.
(4) 4-Amino-5-hydroxymethyl-2-methylpyrimidine diphosphate + 4-Methyl-5-(2-phosphooxyethyl)thiazole => Thiamin monophosphate. 4-Amino-5-hydroxymethyl-2-methylpyrimidine diphosphate + 4-Methyl-5-(2-phosphooxyethyl)thiazole <=> Diphosphate + Thiamin monophosphate (R03223, EC 2.5.1.3). Catalysed by thiamine-phosphate pyrophosphorylase: AB870_26435.

Further reactions
Aminoimidazole ribotide => 4-Amino-2-methyl-5-(phosphooxymethyl)pyrimidine. Aminoimidazole ribotide + S-Adenosyl-L-methionine <=> 4-Amino-2-methyl-5-(phosphooxymethyl)pyrimidine + 5'-Deoxyadenosine + L-Methionine + Formate + CO (R03472, EC 4.1.99.17). Catalysed by phosphomethylpyrimidine synthase: AB870_05950.
[Enzyme]-cysteine + L-Cysteine => [Enzyme]-S-sulfanylcysteine. [Enzyme]-cysteine + L-Cysteine <=> [Enzyme]-S-sulfanylcysteine + L-Alanine (R07460, EC 2.8.1.7). Catalysed by cysteine desulfurase: AB870_13020, AB870_19505.

Other genes on the map
AB870_09560: cytochrome

The pathway described above: Thiamine metabolism - Pandoraea faecigallinarum
KEGG pathway pfg00730
Class: Metabolism > Metabolism of cofactors and vitamins
